MapMan bin: RNA processing > RNA surveillance > non-canonical RNA decapping and decay > exoribonuclease (RAT1/XRN2)
Species: Allium sativum
Database: MapMan bin assignment (PLAZA 5.0)
Identifier: 16.4.3.2
Parent bin: RNA processing > RNA surveillance > non-canonical RNA decapping and decay

Genes assigned to this bin (2):
- Asa2G01784
- Asa6G06649
